MapMan bin: RNA processing > RNA 3'-end processing > mRNA polyadenylation > Cleavage and Polyadenylation Specificity Factor (CPSF) complex > component Pfs2/FY
Species: Citrus clementina
Database: MapMan bin assignment (PLAZA 5.0)
Identifier: 16.3.1.2.7
Parent bin: RNA processing > RNA 3'-end processing > mRNA polyadenylation > Cleavage and Polyadenylation Specificity Factor (CPSF) complex

Genes assigned to this bin (1):
- LOC18033171 (flowering time control protein FY)
